Organism: Marchantia polymorpha
Source: MapMan bin assignment (PLAZA 5.0)

Genes assigned to this bin (1):
- Mapoly0019s0137

MapMan bin: Vesicle trafficking > post-Golgi trafficking > target membrane fusion > membrane fusion complexes > Qb-type SNARE components > Sec20-group component
Identifier: 22.3.5.1.2.5
Parent bin: Vesicle trafficking > post-Golgi trafficking > target membrane fusion > membrane fusion complexes > Qb-type SNARE components
